Type IV secretion system in Methylovulum psychrotolerans HV10 M2

Genome GCF_002209385.1 (Gammaproteobacteria); 2 of 18 orthologous groups present.

- VirD4, Type IV secretion/DNA transfer system ATPase VirD4/TraG/TraD (COG3505): CEK71_RS18190 (WP_198328309.1, 480 aa), CEK71_RS19690 (WP_088620977.1, 522 aa)
- TraF, Type IV secretion/DNA transfer system protease TraF (COG4959): CEK71_RS17680 (WP_088620619.1, 290 aa)
Not found in this genome: VirB1 (COG6031), VirB2 (COG3838), VirB3 (COG3702), VirB4 (COG3451), VirB5 (COG6032), VirB6 (COG3704), VirB7 (COG6033), VirB8 (COG3736), VirB9 (COG3504), VirB10 (COG2948), VirB11 (COG0630), VirD2 (COG3843), VirJ (COG3946), TrbD (COG5268), TrbF (COG3701), TrbL (COG3846)
